MapMan bin: Protein translocation > endoplasmic reticulum > co-translational insertion system > Sec61 subcomplex > subunit beta
Species: Lotus japonicus
Database: MapMan bin assignment (PLAZA 5.0)
Identifier: 23.3.1.3.2
Parent bin: Protein translocation > endoplasmic reticulum > co-translational insertion system > Sec61 subcomplex

Genes assigned to this bin (3):
- Lj3g0022668
- Lj3g0025172
- LjContig00141g0009702
